L-isoleucine biosynthesis in Flammeovirga pacifica

Class: Amino-acid biosynthesis. Proteins placed by automatic annotation (unreviewed entries).

Sub-pathway: 2-oxobutanoate from L-threonine
Step 1 of 1: threonine ammonia-lyase (EC 4.3.1.19). Genes: ilvA (NH26_18085, A0A1S1Z4C2)
  L-threonine = 2-oxobutanoate + NH4(+) [RHEA:22108]

Sub-pathway: L-isoleucine from 2-oxobutanoate
Step 1 of 4: acetolactate synthase (EC 2.2.1.6). Genes: NH26_18075 (A0A1S1Z4A4), NH26_18070 (A0A1S1Z4G2)
  2 pyruvate + H(+) = (2S)-2-acetolactate + CO2 [RHEA:25249]
Step 3 of 4: dihydroxy-acid dehydratase (EC 4.2.1.9). Genes: ilvD (NH26_18065, A0A1S1Z4A9)
  (2R,3R)-2,3-dihydroxy-3-methylpentanoate = (S)-3-methyl-2-oxopentanoate + H2O [RHEA:27694]
  (2R)-2,3-dihydroxy-3-methylbutanoate = 3-methyl-2-oxobutanoate + H2O [RHEA:24809]
Step 4 of 4: branched-chain-amino-acid transaminase (EC 2.6.1.42). Genes: NH26_16510 (A0A1S1Z3G3)
  L-leucine + 2-oxoglutarate = 4-methyl-2-oxopentanoate + L-glutamate [RHEA:18321]
  L-isoleucine + 2-oxoglutarate = (S)-3-methyl-2-oxopentanoate + L-glutamate [RHEA:24801]
  L-valine + 2-oxoglutarate = 3-methyl-2-oxobutanoate + L-glutamate [RHEA:24813]
Step 4 of 4: branched-chain-amino-acid transaminase (EC 2.6.1.42). Genes: ilvE (NH26_18060, A0A1S1Z4W0)
  L-isoleucine + 2-oxoglutarate = (S)-3-methyl-2-oxopentanoate + L-glutamate [RHEA:24801]
  L-valine + 2-oxoglutarate = 3-methyl-2-oxobutanoate + L-glutamate [RHEA:24813]
  L-leucine + 2-oxoglutarate = 4-methyl-2-oxopentanoate + L-glutamate [RHEA:18321]

Not placed at a step:
Other members. Genes: NH26_18080 (A0A1S1Z4A2)
